Pathway: Styrene degradation - Bacteroidetes bacterium
KEGG pathway bbau00643
Organism: Bacteroidetes bacterium (Prokaryotes > Bacteria > Bacteroidota > unclassified Bacteroidetes)
Genes are placed on KEGG's reference pathway by orthology. The organism may not use every step.
Class: Metabolism > Xenobiotics biodegradation and metabolism

[Reactions]
  Homogentisate => 4-Maleylacetoacetate. Homogentisate + Oxygen <=> 4-Maleylacetoacetate (R02519, EC 1.13.11.5). Catalysed by homogentisate 1,2-dioxygenase: AEM51_09515.
  4-Fumarylacetoacetate => Fumarate + Acetoacetate. Acetoacetate + Fumarate <=> 4-Fumarylacetoacetate + H2O (R01364, EC 3.7.1.2). Catalysed by fumarylacetoacetate (FAA) hydrolase: AEM51_03420.
